Pathway: Nitrotoluene degradation - Vibrio mediterranei
KEGG pathway vsh00633
Organism: Vibrio mediterranei (Prokaryotes > Bacteria > other Gammaproteobacteria > Vibrio)
The steps and any description are KEGG's general ones. This genome's genes are matched to them by orthology.
Class: Metabolism > Xenobiotics biodegradation and metabolism

[Reactions]
* Trinitrotoluene => 4-Hydroxylamino-2,6-dinitrotoluene. Trinitrotoluene + 2 NADPH + 2 H+ <=> 4-Hydroxylamino-2,6-dinitrotoluene + 2 NADP+ + H2O (R08014, EC 1.-.-.-). Catalysed by nitroreductase / dihydropteridine reductase: BSZ05_15650; N-ethylmaleimide reductase: BSZ05_19590, BSZ05_24475.
* Trinitrotoluene => 4-Hydroxylamino-2,6-dinitrotoluene. Trinitrotoluene + 2 NADH + 2 H+ <=> 4-Hydroxylamino-2,6-dinitrotoluene + 2 NAD+ + H2O (R08017, EC 1.-.-.-). Catalysed by nitroreductase / dihydropteridine reductase: BSZ05_15650; N-ethylmaleimide reductase: BSZ05_19590, BSZ05_24475.
* Trinitrotoluene => 2-Hydroxylamino-4,6-dinitrotoluene. Trinitrotoluene + 2 NADH + 2 H+ <=> 2-Hydroxylamino-4,6-dinitrotoluene + 2 NAD+ + H2O (R08042, EC 1.-.-.-). Catalysed by nitroreductase / dihydropteridine reductase: BSZ05_15650; N-ethylmaleimide reductase: BSZ05_19590, BSZ05_24475.
